Valine, leucine and isoleucine degradation in Lentibacillus halodurans CGMCC 1 3702
Subsystem of EMBL GEMs Lentibacillus halodurans CGMCC 1 3702, a genome-scale metabolic model of Lentibacillus halodurans CGMCC 1 3702. It holds 7 reactions and 9 genes.
The model file names no subsystems; reactions are grouped by the subsystem or pathway that their identifiers have in BiGG, VMH, KEGG or MetaCyc, so a group may be only a fragment of its pathway.

- H2O + 2-Methylprop-2-enoyl-CoA -> (S)-3-Hydroxyisobutyryl-CoA in the cytosol. 3-hydroxyacyl-CoA dehydratase (3-hydroxyisobutyryl-CoA) (mitochondria) (EC 4.2.1.17), no gene assigned.
- H2O + Trans-2-Methylbut-2-enoyl-CoA <-> (S)-3-Hydroxy-2-methylbutyryl-CoA in the cytosol. 2 Methylprop 2 enoyl CoA  2 Methylbut 2 enoyl CoA (EC 4.2.1.17), encoded by WP_090232758.1 or WP_090239116.1.
- NAD+ + (S)-3-Hydroxy-2-methylbutyryl-CoA <-> H+ + NADH + 2-Methyl-3-acetoacetyl-CoA in the cytosol. 3 hydroxyacyl CoA dehydrogenase  2 Methylacetoacetyl CoA (EC 1.1.1.35), encoded by WP_090234626.1.
- CoA + 2-Methyl-3-acetoacetyl-CoA -> Acetyl-CoA + Propanoyl-CoA in the cytosol. 2-Methylacetyl-CoA thiolase (EC 2.3.1.9), encoded by WP_090234628.1 or WP_090238865.1.
- 4-Methyl-2-oxopentanoate + CoA + NAD+ -> CO2 + NADH + Isovaleryl-CoA in the cytosol. 2-oxoisovalerate dehydrogenase (acylating; 4-methyl-2-oxopentaoate) (EC 1.2.1.25), encoded by WP_090232355.1 and WP_090232357.1 and WP_090232360.1 and WP_090232361.1.
- 3-Methyl-2-oxobutanoate + CoA + NAD+ -> CO2 + NADH + Isobutyryl-CoA in the cytosol. 2-oxoisovalerate dehydrogenase (acylating; 3-methyl-2-oxobutanoate) (EC 1.2.1.25), encoded by WP_090232355.1 and WP_090232357.1 and WP_090232360.1 and WP_090232361.1.
- (S)-3-Methyl-2-oxopentanoate + CoA + NAD+ -> CO2 + NADH + 2-Methylbutanoyl-CoA in the cytosol. 2-oxoisovalerate dehydrogenase (acylating; 3-methyl-2-oxopentanoate) (EC 1.2.1.25), encoded by WP_090232355.1 and WP_090232357.1 and WP_090232360.1 and WP_090232361.1.